Glutathione biosynthesis in Sphingomonas baiyangensis

Class: Sulfur metabolism. Proteins placed by automatic annotation (unreviewed entries).

Sub-pathway: glutathione from L-cysteine and L-glutamate
Step 2 of 2: glutathione synthase (EC 6.3.2.3). Genes: gshB (FBR43_13380, A0A4U1L5Z8)
  gamma-L-glutamyl-L-cysteine + glycine + ATP = glutathione + ADP + phosphate + H(+) [RHEA:13557]
